L-histidine degradation into L-glutamate in Nonomuraea turkmeniaca

Class: Amino-acid degradation. Proteins placed by automatic annotation (unreviewed entries).

Sub-pathway: N-formimidoyl-L-glutamate from L-histidine
Step 1 of 3: histidine ammonia-lyase (EC 4.3.1.3). Genes: hutH (ETD86_46135, A0A5S4EYT9)
  L-histidine = trans-urocanate + NH4(+) [RHEA:21232]
Step 2 of 3: urocanate hydratase (EC 4.2.1.49). Genes: hutU (ETD86_09315, A0A5S4FQY8)
  4-imidazolone-5-propanoate = trans-urocanate + H2O [RHEA:13101]
Step 3 of 3: imidazolonepropionase (EC 3.5.2.7). Genes: hutI (ETD86_09275, A0A5S4FSH8)
  4-imidazolone-5-propanoate + H2O = N-formimidoyl-L-glutamate [RHEA:23660]
